Lipid homeostasis
Organism: Caenorhabditis elegans
Source: Armingol 2022

Ligand -> receptor pairs (+ joins subunits):
- C15C8.4 -> lrp-1 (membrane-bound; LRPAP (chaperone) to Low density lipoprotein receptor; putative based on data)
- daf-7 -> daf-2 (secreted; GDF11 (inhibits insulin activity in daf-2) to IGFR; putative based on literature)
- dbl-1 -> daf-2 (secreted; BMP (inhibits insulin activity in daf-2) to IGFR; putative based on literature)

Ligand-side genes: C15C8.4; daf-7 (Dauer larva development regulatory growth factor daf-7); dbl-1 (Protein dbl-1)
Receptor genes: daf-2 (Insulin-like receptor); lrp-1 (Low-density lipoprotein receptor-related protein)